MapMan bin: Photosynthesis > calvin cycle > ribose 5-phosphate isomerase
Species: Arabidopsis thaliana
Database: MapMan bin assignment (MapMan store resource 532)
Identifier: 1.2.9
Parent bin: Photosynthesis > calvin cycle

Genes assigned to this bin (1):
- EMB3119 (Ribose 5-phosphate isomerase, type A protein)
